Organism: Fragaria vesca
Source: MapMan bin assignment (PLAZA 5.0)

Genes assigned to this bin (1):
- FvH4_1g00930

MapMan bin: Protein homeostasis > proteolysis > metallopeptidase activities > aminopeptidase activities > M17-class leucyl aminopeptidase (LAP)
Identifier: 19.4.5.6.3
Parent bin: Protein homeostasis > proteolysis > metallopeptidase activities > aminopeptidase activities
